A KEGG organism pathway
Organism: Cephus cinctus (wheat stem sawfly) (Eukaryotes > Animals > Insects > Hymenoptera)
Derived from the reference map by orthology, which does not show that the pathway is active here.

Reaction sequence 1:
1) (6Z,9Z,12Z,15Z,18Z,21Z)-Tetracosahexaenoyl-CoA => (2E,6Z,9Z,12Z,15Z,18Z,21Z)-Tetracosaheptaenoyl-CoA. (6Z,9Z,12Z,15Z,18Z,21Z)-Tetracosahexaenoyl-CoA + Oxygen <=> (2E,6Z,9Z,12Z,15Z,18Z,21Z)-Tetracosaheptaenoyl-CoA + Hydrogen peroxide (R07934, EC 1.3.3.6). Catalysed by acyl-CoA oxidase: Acox3 (107271152), ACOX1 (107264120), 107271554.
2) (2E,6Z,9Z,12Z,15Z,18Z,21Z)-Tetracosaheptaenoyl-CoA => (3R,6Z,9Z,12Z,15Z,18Z,21Z)-3-Hydroxytetracosahexaenoyl-CoA. (3R,6Z,9Z,12Z,15Z,18Z,21Z)-3-Hydroxytetracosahexaenoyl-CoA <=> (2E,6Z,9Z,12Z,15Z,18Z,21Z)-Tetracosaheptaenoyl-CoA + H2O (R07935, EC 4.2.1.119). Catalysed by (3R)-3-hydroxyacyl-CoA dehydrogenase / 3a,7a,12a-trihydroxy-5b-cholest-24-enoyl-CoA hydratase / enoyl-CoA hydratase 2: Mfe2 (107263397).
3) (3R,6Z,9Z,12Z,15Z,18Z,21Z)-3-Hydroxytetracosahexaenoyl-CoA => (6Z,9Z,12Z,15Z,18Z,21Z)-3-Oxotetracosahexaenoyl-CoA. (3R,6Z,9Z,12Z,15Z,18Z,21Z)-3-Hydroxytetracosahexaenoyl-CoA + NAD+ <=> (6Z,9Z,12Z,15Z,18Z,21Z)-3-Oxotetracosahexaenoyl-CoA + NADH + H+ (R07936, EC 1.1.1.-). Catalysed by (3R)-3-hydroxyacyl-CoA dehydrogenase / 3a,7a,12a-trihydroxy-5b-cholest-24-enoyl-CoA hydratase / enoyl-CoA hydratase 2: Mfe2.
4) (6Z,9Z,12Z,15Z,18Z,21Z)-3-Oxotetracosahexaenoyl-CoA => (4Z,7Z,10Z,13Z,16Z,19Z)-Docosahexaenoyl-CoA. (4Z,7Z,10Z,13Z,16Z,19Z)-Docosahexaenoyl-CoA + Acetyl-CoA <=> CoA + (6Z,9Z,12Z,15Z,18Z,21Z)-3-Oxotetracosahexaenoyl-CoA (R07937, EC 2.3.1.176). Catalysed by sterol carrier protein 2: ScpX (107270428).
5) New starting compound: (6Z,9Z,12Z,15Z,18Z)-Tetracosapentaenoyl-CoA => (2E,6Z,9Z,12Z,15Z,18Z)-Tetracosahexaenoyl-CoA. (6Z,9Z,12Z,15Z,18Z)-Tetracosapentaenoyl-CoA + Oxygen <=> (2E,6Z,9Z,12Z,15Z,18Z)-Tetracosahexaenoyl-CoA + Hydrogen peroxide (R07950, EC 1.3.3.6). Catalysed by acyl-CoA oxidase: Acox3, ACOX1, 107271554.
6) (2E,6Z,9Z,12Z,15Z,18Z)-Tetracosahexaenoyl-CoA => (3R,6Z,9Z,12Z,15Z,18Z)-3-Hydroxytetracosapentaenoyl-CoA. (3R,6Z,9Z,12Z,15Z,18Z)-3-Hydroxytetracosapentaenoyl-CoA <=> (2E,6Z,9Z,12Z,15Z,18Z)-Tetracosahexaenoyl-CoA + H2O (R07951, EC 4.2.1.119). Catalysed by (3R)-3-hydroxyacyl-CoA dehydrogenase / 3a,7a,12a-trihydroxy-5b-cholest-24-enoyl-CoA hydratase / enoyl-CoA hydratase 2: Mfe2.
7) (3R,6Z,9Z,12Z,15Z,18Z)-3-Hydroxytetracosapentaenoyl-CoA => (6Z,9Z,12Z,15Z,18Z)-3-Oxotetracosapentaenoyl-CoA. (3R,6Z,9Z,12Z,15Z,18Z)-3-Hydroxytetracosapentaenoyl-CoA + NAD+ <=> (6Z,9Z,12Z,15Z,18Z)-3-Oxotetracosapentaenoyl-CoA + NADH + H+ (R07952, EC 1.1.1.-). Catalysed by (3R)-3-hydroxyacyl-CoA dehydrogenase / 3a,7a,12a-trihydroxy-5b-cholest-24-enoyl-CoA hydratase / enoyl-CoA hydratase 2: Mfe2.
8) (6Z,9Z,12Z,15Z,18Z)-3-Oxotetracosapentaenoyl-CoA => (4Z,7Z,10Z,13Z,16Z)-Docosapentaenoyl-CoA. (4Z,7Z,10Z,13Z,16Z)-Docosapentaenoyl-CoA + Acetyl-CoA <=> CoA + (6Z,9Z,12Z,15Z,18Z)-3-Oxotetracosapentaenoyl-CoA (R07953, EC 2.3.1.176). Catalysed by sterol carrier protein 2: ScpX.

Further reactions:
Palmitoyl-CoA => 3-Oxostearoyl-CoA + CO2 + CoA. Malonyl-CoA + Palmitoyl-CoA <=> 3-Oxostearoyl-CoA + CoA + CO2 (R07758, EC 2.3.1.199). Catalysed by elongation of very long chain fatty acids protein 6: Baldspot (107272840).
3-Oxostearoyl-CoA + NADPH + H+ => NADP+ + 3-Hydroxyoctadecanoyl-CoA. 3-Oxostearoyl-CoA + NADPH + H+ <=> 3-Hydroxyoctadecanoyl-CoA + NADP+ (R07759, EC 1.1.1.330). Catalysed by 17beta-estradiol 17-dehydrogenase / very-long-chain 3-oxoacyl-CoA reductase: 107273221, 107264404.
3-Hydroxyoctadecanoyl-CoA => (2E)-Octadecenoyl-CoA. 3-Hydroxyoctadecanoyl-CoA <=> (2E)-Octadecenoyl-CoA + H2O (R07760, EC 4.2.1.134). Catalysed by very-long-chain (3R)-3-hydroxyacyl-CoA dehydratase: Hacd1 (107263280), Hacd2 (107270713).
NADPH + H+ + (2E)-Octadecenoyl-CoA => Stearoyl-CoA. (2E)-Octadecenoyl-CoA + NADPH + H+ <=> Stearoyl-CoA + NADP+ (R07761, EC 1.3.1.93). Catalysed by very-long-chain enoyl-CoA reductase: Sc2 (107269001).
Stearoyl-CoA => Oleoyl-CoA. Stearoyl-CoA + 2 Ferrocytochrome b5 + Oxygen + 2 H+ <=> Oleoyl-CoA + 2 Ferricytochrome b5 + 2 H2O (R02222, EC 1.14.19.1). Catalysed by stearoyl-CoA desaturase (Delta-9 desaturase): 107265169, 107265170, 107265171, 107265172, 107265334, 107265390, 107274306, 107274307, 107270618.
Palmitoyl-CoA => Palmitoleoyl-CoA. Palmitoyl-CoA + 2 Ferrocytochrome b5 + Oxygen + 2 H+ <=> Palmitoleoyl-CoA + 2 Ferricytochrome b5 + 2 H2O (R12173, EC 1.14.19.1). Catalysed by stearoyl-CoA desaturase (Delta-9 desaturase): 107265169, 107265170, 107265171, 107265172, 107265334, 107265390, 107274306, 107274307, 107270618.

Other genes on the map:
107262993: elongation of very long chain fatty acids protein 1 [K10247; EC 2.3.1.199]
107264496: elongation of very long chain fatty acids protein 4 [K10249; EC 2.3.1.199]
107273830: elongation of very long chain fatty acids protein AAEL008004 isoform X2 [K10250; EC 2.3.1.199]
107273856: elongation of very long chain fatty acids protein AAEL008004 [K10250; EC 2.3.1.199]

Name of this pathway: Biosynthesis of unsaturated fatty acids - Cephus cinctus (wheat stem sawfly)
KEGG pathway ccin01040
Class: Metabolism > Lipid metabolism

Modules complete in this genome:
Fatty acid elongation in endoplasmic reticulum (M00415)
beta-Oxidation, peroxisome, VLCFA (M00861)
